One subsystem of EMBL GEMs Pseudothermotoga lettingae TMO, a genome-scale metabolic model of Pseudothermotoga lettingae TMO: 14 reactions and 9 genes.
The model file names no subsystems; reactions are grouped by the subsystem or pathway that their identifiers have in BiGG, VMH, KEGG or MetaCyc, so a group may be only a fragment of its pathway.

1. Adenosylhomocysteinase, EC 3.3.1.1
   S-Adenosyl-L-homocysteine + H2O ⇌ Adenosine + L-Homocysteine  (cytosol)
   Genes: WP_012002926.1

2. Methionine synthase, EC 2.1.1.13
   5-Methyltetrahydrofolate + L-Homocysteine → H+ + L-Methionine + 5,6,7,8-Tetrahydrofolate  (cytosol)
   Genes: WP_012003398.1 or WP_012003399.1

3. Methionine adenosyltransferase, EC 2.5.1.6
   ATP + H2O + L-Methionine → S-Adenosyl-L-methionine + Phosphate + Diphosphate  (cytosol)
   Genes: WP_012002833.1

4. Methionine g lyase, EC 4.4.1.11
   H2O + L-Methionine → 2-Oxobutanoate + Ammonium + Methanethiol  (cytosol)
   Genes: WP_012002508.1

5. S-adenosylhomocysteine nucleosidase, EC 3.2.2.9
   S-Adenosyl-L-homocysteine + H2O → Adenine + S-Ribosyl-L-homocysteine  (cytosol)
   Genes: WP_012002755.1

6. Homoserine O trans acetylase, EC 2.3.1.31
   Acetyl-CoA + L-Homoserine ⇌ CoA + O Acetyl L homoserine  (cytosol)
   Genes: WP_012003665.1

7. O acetylhomoserine  thiol  lyase, EC 2.5.1.49
   Hydrogen sulfide + O Acetyl L homoserine → Acetate + H+ + L-Homocysteine  (cytosol)
   Genes: WP_012002508.1

8. Metb1, EC 2.5.1.48
   L-Cysteine + O Acetyl L homoserine → Acetate + L-Cystathionine + H+  (cytosol)
   Genes: WP_012002508.1 or WP_012003152.1

9. Cystathionine g lyase, EC 4.4.1.1
   L-Cystathionine + H2O → 2-Oxobutanoate + L-Cysteine + Ammonium  (cytosol)
   Genes: WP_012002508.1

10. O-succinylhomoserine lyase (L-cysteine), EC 2.5.1.48
   L-Cysteine + O-Succinyl-L-homoserine → L-Cystathionine + H+ + Succinate  (cytosol)
   Genes: WP_012002508.1 or WP_012003152.1

11. Cystathionine b-lyase, EC 4.4.1.8
   L-Cystathionine + H2O → L-Homocysteine + Ammonium + Pyruvate  (cytosol)
   Genes: WP_012003889.1

12. Homoserine O-succinyltransferase, EC 2.3.1.46
   L-Homoserine + Succinyl-CoA → CoA + O-Succinyl-L-homoserine  (cytosol)

13. O-succinylhomoserine lyase (H2S), EC 2.5.1.48
   Hydrogen sulfide + O-Succinyl-L-homoserine → H+ + L-Homocysteine + Succinate  (cytosol)
   Genes: WP_012002508.1 or WP_012003152.1

14. O succinylhomoserine lyase  elimination   reversible, EC 4.2.99.9
   H2O + O-Succinyl-L-homoserine → 2-Oxobutanoate + H+ + Ammonium + Succinate  (cytosol)
   Genes: WP_012002508.1 or WP_012003152.1

Genes: WP_012002926.1, WP_012002755.1, WP_012002508.1, WP_012003889.1, WP_012003665.1, WP_012002833.1, WP_012003152.1, WP_012003398.1, WP_012003399.1

Subsystem: Methionine Metabolism